Pathway: Phenylalanine, tyrosine and tryptophan biosynthesis - Citrobacter sedlakii
KEGG pathway csed00400
Organism: Citrobacter sedlakii (Prokaryotes > Bacteria > Enterobacteria > Citrobacter)
Derived from the reference map by orthology, which does not show that the pathway is active here.
Class: Metabolism > Amino acid metabolism

Shikimate pathway, phosphoenolpyruvate + erythrose-4P => chorismate (module M00022, complete in this genome):
1. Phosphoenolpyruvate + D-Erythrose 4-phosphate => 2-Dehydro-3-deoxy-D-arabino-heptonate 7-phosphate. Phosphoenolpyruvate + D-Erythrose 4-phosphate + H2O <=> 2-Dehydro-3-deoxy-D-arabino-heptonate 7-phosphate + Orthophosphate (R01826, EC 2.5.1.54). Catalysed by 3-deoxy-7-phosphoheptulonate synthase: aroF (JY391_05635), aroH (JY391_12095), aroG (JY391_14615).
2. 2-Dehydro-3-deoxy-D-arabino-heptonate 7-phosphate => 3-Dehydroquinate. 2-Dehydro-3-deoxy-D-arabino-heptonate 7-phosphate <=> 3-Dehydroquinate + Orthophosphate (R03083, EC 4.2.3.4). Catalysed by 3-dehydroquinate synthase: aroB (JY391_01950).
3. 3-Dehydroquinate <=> 3-Dehydroshikimate. 3-Dehydroquinate <=> 3-Dehydroshikimate + H2O (R03084, EC 4.2.1.10). Catalysed by 3-dehydroquinate dehydratase I: aroD (JY391_12080).
4. 3-Dehydroshikimate <=> Shikimate. Shikimate + NADP+ <=> 3-Dehydroshikimate + NADPH + H+ (R02413, EC 1.1.1.25). Catalysed by shikimate dehydrogenase: aroE (JY391_02400).
5. Shikimate => Shikimate 3-phosphate. ATP + Shikimate <=> ADP + Shikimate 3-phosphate (R02412, EC 2.7.1.71). Catalysed by shikimate kinase: aroK (JY391_01945), aroL (JY391_16755).
6. Shikimate 3-phosphate <=> 5-O-(1-Carboxyvinyl)-3-phosphoshikimate. Phosphoenolpyruvate + Shikimate 3-phosphate <=> Orthophosphate + 5-O-(1-Carboxyvinyl)-3-phosphoshikimate (R03460, EC 2.5.1.19). Catalysed by 3-phosphoshikimate 1-carboxyvinyltransferase: aroA (JY391_13665).
7. 5-O-(1-Carboxyvinyl)-3-phosphoshikimate => Chorismate. 5-O-(1-Carboxyvinyl)-3-phosphoshikimate <=> Chorismate + Orthophosphate (R01714, EC 4.2.3.5). Catalysed by chorismate synthase: aroC (JY391_07185).

Tryptophan biosynthesis, chorismate => tryptophan (module M00023, complete in this genome):
1. Chorismate => Anthranilate. Chorismate + Ammonia <=> Anthranilate + Pyruvate + H2O (R00985, EC 4.1.3.27). Catalysed by anthranilate synthase component I: trpE (JY391_10315); anthranilate synthase/phosphoribosyltransferase: trpD (JY391_10310). Alternatively: Chorismate + L-Glutamine <=> Anthranilate + Pyruvate + L-Glutamate (R00986, EC 4.1.3.27). Catalysed by anthranilate synthase component I: trpE; anthranilate synthase/phosphoribosyltransferase: trpD.
2. Anthranilate <=> N-(5-Phospho-D-ribosyl)anthranilate. N-(5-Phospho-D-ribosyl)anthranilate + Diphosphate <=> Anthranilate + 5-Phospho-alpha-D-ribose 1-diphosphate (R01073, EC 2.4.2.18). Catalysed by anthranilate synthase/phosphoribosyltransferase: trpD.
3. N-(5-Phospho-D-ribosyl)anthranilate <=> 1-(2-Carboxyphenylamino)-1-deoxy-D-ribulose 5-phosphate (R03509, EC 5.3.1.24). Catalysed by indole-3-glycerol phosphate synthase / phosphoribosylanthranilate isomerase: trpCF (JY391_10305).
4. 1-(2-Carboxyphenylamino)-1-deoxy-D-ribulose 5-phosphate <=> Indoleglycerol phosphate. 1-(2-Carboxyphenylamino)-1-deoxy-D-ribulose 5-phosphate <=> Indoleglycerol phosphate + CO2 + H2O (R03508, EC 4.1.1.48). Catalysed by indole-3-glycerol phosphate synthase / phosphoribosylanthranilate isomerase: trpCF.
5. Indoleglycerol phosphate <=> L-Tryptophan. L-Serine + Indoleglycerol phosphate <=> L-Tryptophan + D-Glyceraldehyde 3-phosphate + H2O (R02722, EC 4.2.1.20). Catalysed by tryptophan synthase alpha chain: trpA (JY391_10295); tryptophan synthase beta chain: trpB (JY391_10300).

Phenylalanine biosynthesis, chorismate => phenylpyruvate => phenylalanine (module M00024, complete in this genome):
1. Chorismate <=> Prephenate (R01715, EC 5.4.99.5). Catalysed by chorismate mutase / prephenate dehydratase: pheA (JY391_05650); chorismate mutase / prephenate dehydrogenase: tyrA (JY391_05640).
2. Prephenate => Phenylpyruvate. Prephenate <=> Phenylpyruvate + H2O + CO2 (R01373, EC 4.2.1.51). Catalysed by chorismate mutase / prephenate dehydratase: pheA.
3. Phenylpyruvate <=> L-Phenylalanine. L-Phenylalanine + 2-Oxoglutarate <=> Phenylpyruvate + L-Glutamate (R00694, EC 2.6.1.1, 2.6.1.57, 2.6.1.9). Catalysed by aspartate aminotransferase: aspC (JY391_13560); histidinol-phosphate aminotransferase: hisC (JY391_08625); aromatic-amino-acid transaminase: tyrB (JY391_20770).

Tyrosine biosynthesis, chorismate => HPP => tyrosine (module M00025, complete in this genome):
1. Chorismate <=> Prephenate. Reaction R01715 (pheA, tyrA), as in step 1 of module M00024.
2. Prephenate <=> 3-(4-Hydroxyphenyl)pyruvate. Prephenate + NAD+ <=> 3-(4-Hydroxyphenyl)pyruvate + CO2 + NADH + H+ (R01728, EC 1.3.1.12). Catalysed by chorismate mutase / prephenate dehydrogenase: tyrA.
3. 3-(4-Hydroxyphenyl)pyruvate <=> L-Tyrosine. L-Tyrosine + 2-Oxoglutarate <=> 3-(4-Hydroxyphenyl)pyruvate + L-Glutamate (R00734, EC 2.6.1.1, 2.6.1.57, 2.6.1.9). Catalysed by aspartate aminotransferase: aspC; histidinol-phosphate aminotransferase: hisC; aromatic-amino-acid transaminase: tyrB.

Further reactions:
  Prephenate => L-Arogenate. Oxaloacetate + L-Arogenate <=> L-Aspartate + Prephenate (R01731, EC 2.6.1.57). Catalysed by aromatic-amino-acid transaminase: tyrB.
  L-Arogenate => L-Phenylalanine. L-Arogenate <=> L-Phenylalanine + H2O + CO2 (R00691, EC 4.2.1.51). Catalysed by chorismate mutase / prephenate dehydratase: pheA.
  Indoleglycerol phosphate <=> Indole. Indoleglycerol phosphate <=> Indole + D-Glyceraldehyde 3-phosphate (R02340, EC 4.2.1.20). Catalysed by tryptophan synthase alpha chain: trpA; tryptophan synthase beta chain: trpB.
  Indole => L-Tryptophan. L-Serine + Indole <=> L-Tryptophan + H2O (R00674, EC 4.2.1.20). Catalysed by tryptophan synthase alpha chain: trpA; tryptophan synthase beta chain: trpB.

Modules complete in this genome:
  Shikimate pathway, phosphoenolpyruvate + erythrose-4P => chorismate (M00022)
  Tryptophan biosynthesis, chorismate => tryptophan (M00023)
  Phenylalanine biosynthesis, chorismate => phenylpyruvate => phenylalanine (M00024)
  Tyrosine biosynthesis, chorismate => HPP => tyrosine (M00025)
